Arginine and proline metabolism in Thermobaculum terrenum ATCC BAA 798
Subsystem of EMBL GEMs Thermobaculum terrenum ATCC BAA 798, a genome-scale metabolic model of Thermobaculum terrenum ATCC BAA 798. It holds 22 reactions and 20 genes.
The model file names no subsystems; reactions are grouped by the subsystem or pathway that their identifiers have in BiGG, VMH, KEGG or MetaCyc, so a group may be only a fragment of its pathway.

1. 4-aminobutyrate transaminase (ABTA), EC 2.6.1.19
   4-Aminobutanoate + 2-Oxoglutarate -> L-Glutamate + Succinic semialdehyde  (cytosol)
   Genes: WP_012874242.1 or WP_012875657.1

2. N-acetylglutamate synthase (ACGS), EC 2.3.1.1
   Acetyl-CoA + L-Glutamate -> N-Acetyl-L-glutamate + CoA + H+  (cytosol)
   Genes: WP_012873962.1

3. Acetylglutamate kinase (ACGK), EC 2.7.2.8
   N-Acetyl-L-glutamate + ATP -> N-Acetyl-L-glutamyl 5-phosphate + ADP  (cytosol)
   Genes: WP_012874277.1

4. N-acetyl-g-glutamyl-phosphate reductase (AGPR), EC 1.2.1.38
   N-Acetyl-L-glutamate 5-semialdehyde + NADP+ + Phosphate <-> N-Acetyl-L-glutamyl 5-phosphate + H+ + NADPH  (cytosol)
   Genes: WP_012874276.1

5. Acetylornithine transaminase (ACOTA), EC 2.6.1.11
   N2-Acetyl-L-ornithine + 2-Oxoglutarate <-> N-Acetyl-L-glutamate 5-semialdehyde + L-Glutamate  (cytosol)
   Genes: WP_012874278.1

6. N-acetylornithine deacetylase (NACODA)
   N-Acetyl-L-glutamate 5-semialdehyde + H2O -> Acetate + L-Glutamate 5-semialdehyde  (cytosol)
   Genes: WP_012874274.1

7. L-glutamate 5-semialdehyde dehydratase (spontaneous) (G5SADs)
   L-Glutamate 5-semialdehyde -> 1-Pyrroline-5-carboxylate + H+ + H2O  (cytosol)
   Genes: none (spontaneous)

8. 1-pyrroline-5-carboxylate dehydrogenase (P5CD), EC 1.5.1.12
   1-Pyrroline-5-carboxylate + 2 H2O + NAD+ -> L-Glutamate + H+ + NADH  (cytosol)
   Genes: WP_012874822.1

9. Pyrroline-5-carboxylate reductase (P5CR), EC 1.5.1.2
   1-Pyrroline-5-carboxylate + 2 H+ + NADPH -> NADP+ + L-Proline  (cytosol)
   Genes: WP_012875378.1

10. Proline dehydrogenase (PROD2), EC 1.5.99.8
   FAD + L-Proline -> 1-Pyrroline-5-carboxylate + FADH2 + H+  (cytosol)
   Genes: WP_012874552.1 or WP_012874822.1

11. Pyrroline-5-carboxylate reductase(nadh) (P5CRx), EC 1.5.99.8
   1-Pyrroline-5-carboxylate + 2 H+ + NADH -> NAD+ + L-Proline  (cytosol)
   Genes: WP_012875378.1

12. Gamma-hydroxybutyrate dehydrogenase (NADH) (GHBDHx), EC 1.1.1.61
   H+ + NADH + Succinic semialdehyde <-> Gamma-hydroxybutyrate + NAD+  (cytosol)

13. Succinate-semialdehyde dehydrogenase (NAD) (SSALx), EC 1.2.1.24
   H2O + NAD+ + Succinic semialdehyde -> 2 H+ + NADH + Succinate  (cytosol)
   Genes: WP_012875860.1

14. Acetylornithine deacetylase (ACODA), EC 3.5.1.16
   N2-Acetyl-L-ornithine + H2O -> Acetate + Ornithine  (cytosol)
   Genes: WP_012874274.1

15. Ornithine cyclodeaminase (ORNCD), EC 4.3.1.12
   Ornithine -> Ammonium + L-Proline  (cytosol)
   Genes: WP_012876669.1

16. Ornithine transaminase (ORNTA), EC 2.6.1.13
   2-Oxoglutarate + Ornithine -> L-Glutamate + L-Glutamate 5-semialdehyde  (cytosol)
   Genes: WP_012874278.1

17. Adenosylmethionine decarboxylase (ADMDC), EC 4.1.1.50
   S-Adenosyl-L-methionine + H+ -> S-Adenosylmethioninamine + CO2  (cytosol)
   Genes: WP_012874252.1

18. Spermidine synthase (SPMS), EC 2.5.1.16
   S-Adenosylmethioninamine + Putrescine -> 5-Methylthioadenosine + H+ + Spermidine  (cytosol)
   Genes: WP_012874223.1 or WP_012874888.1

19. Methylthioadenosine nucleosidase (MTAN), EC 3.2.2.9
   5-Methylthioadenosine + H2O -> 5-Methylthio-D-ribose + Adenine  (cytosol)

20. Argininosuccinate synthase (ARGSS), EC 6.3.4.5
   L-Aspartate + ATP + L-Citrulline -> AMP + N(omega)-(L-Arginino)succinate + H+ + Diphosphate  (cytosol)
   Genes: WP_012874270.1 or WP_012874281.1

21. Argininosuccinate lyase (ARGSL), EC 4.3.2.1
   N(omega)-(L-Arginino)succinate <-> L-Arginine + Fumarate  (cytosol)
   Genes: WP_012874271.1

22. Carbamoyl-phosphate synthase (glutamine-hydrolysing) (CBPS), EC 6.3.5.5
   2 ATP + L-Glutamine + H2O + Bicarbonate -> 2 ADP + Carbamoyl phosphate + L-Glutamate + 2 H+ + Phosphate  (cytosol)
   Genes: WP_012875312.1 and WP_012875313.1

Genes: WP_012874242.1, WP_012875657.1, WP_012874277.1, WP_012873962.1, WP_012874274.1, WP_012874278.1, WP_012874252.1, WP_012874276.1, WP_012874271.1, WP_012874270.1, WP_012874281.1, WP_012875312.1, WP_012875313.1, WP_012876669.1, WP_012874822.1, WP_012875378.1, WP_012874552.1, WP_012874223.1, WP_012874888.1, WP_012875860.1